A KEGG organism pathway
Organism: Leptonychotes weddellii (Weddell seal) (Eukaryotes > Animals > Mammals > Carnivora)
Genes are placed on KEGG's reference pathway by orthology. The organism may not use every step.

Interactions and regulation (reference wiring, genes placed by orthology)
Prostaglandin E2 activates PTGER2/PTGER4.
PTGER2/PTGER4 activates 102742813 [GNAS]/102743109 [GNAS].
102742813 [GNAS]/102743109 [GNAS] activates ADCY1 group (ADCY1, ADCY3, ADCY4, ADCY6, ADCY7, ADCY8, ADCY9, 102729355 [ADCY4]).
ADCY1 group activates 3',5'-Cyclic AMP.
3',5'-Cyclic AMP activates PRKACB/PRKACA.
PRKACB/PRKACA activates TRPV1 by phosphorylation.
PRKACB/PRKACA indirectly activates TRPV4.
PRKACB/PRKACA indirectly inhibits TRPM8.
Serotonin activates HTR2B/HTR2A/HTR2C.
HTR2B/HTR2A/HTR2C activates GNAQ.
GNAQ activates PLA2G4A group (PLA2G4A, PLA2G4F, PLA2G4D, PLA2G4E) and PLCB1 group (PLCB1, PLCB2, PLCB3, PLCB4).
PLA2G4A group activates Arachidonate.
PLCB1 group activates D-myo-Inositol 1,4,5-trisphosphate and Diacylglycerol.
D-myo-Inositol 1,4,5-trisphosphate activates ITPR1/ITPR2/ITPR3.
Diacylglycerol activates PRKCE.
PRKCE activates PPP1CB/PPP1CA/PPP1CC and TRPV1.
PRKCE activates TRPA1 by phosphorylation.
PPP1CB/PPP1CA/PPP1CC inhibits TRPM8 by dephosphorylation.
KNG1 activates BDKRB1/BDKRB2.
BDKRB1/BDKRB2 activates GNAQ.
PLA2G4A group activates Arachidonate/(5Z,7E,9E,14Z,17Z)-Icosapentaenoate and Lysophospholipid.
Arachidonate/(5Z,7E,9E,14Z,17Z)-Icosapentaenoate inhibits TRPM8.
Lysophospholipid activates TRPM8.
5,6-EET/8,9-EET activates TRPV4.
F2RL1 activates GNAQ.
Diacylglycerol activates PRKCB group (PRKCB, PRKCG, PRKCD, PRKCE, PRKCH, PRKCQ, 102730196 [PRKCD]).
PRKCB group activates TRPV4 by phosphorylation.
Histamine activates HRH1.
HRH1 activates GNAQ.
ATP activates P2RY2.
P2RY2 activates GNAQ.
Calcium cation activates PRKCE and TRPA1.
12(S)-HPETE activates TRPV1.
H+ activates TRPV1 and ASIC1 group (ASIC1, ASIC3, ASIC4, ASIC5).
Calcium cation activates TRPV1 and CALML5 group (CALML5, CALML4, CALM3, CALML6, CALM1, CALM2, 102726108 [CALM], 102736921 [CALM], 102736922 [CALM], 102738071 [CALM], 102738351 [CALM], 102750042 [CALM]).
CALML5 group activates CAMK2G group (CAMK2G, CAMK2B, CAMK2A, CAMK2D).
CAMK2G group activates TRPV1 by phosphorylation.
Capsaicin activates TRPV1.
12(S)-HPETE/15(S)-HPETE/5(S)-HETE activates TRPV1.
Phorbol activates TRPV4.
IL1B activates IL1R1/IL1RAP.
IL1R1/IL1RAP indirectly activates MAP2K3/MAP2K6.
MAP2K3/MAP2K6 activates MAPK12 group (MAPK12, MAPK11, MAPK14, MAPK13, MAPK10, MAPK8).
MAPK12 group indirectly activates TRPV1.
Resiniferatoxin activates TRPV1.
N-Arachidonyldopamine activates TRPV1.
Anandamide activates TRPV1.
Ethanol activates TRPV1.
IGF1 activates TRPV2.
(-)-Menthol activates TRPM8.
Icilin activates TRPM8.
1,8-Cineole activates TRPM8.
Cinnamaldehyde activates TRPA1.
Allyl isothiocyanate activates TRPA1.
Allicin activates TRPA1.
NGF activates NTRK1.
NTRK1 activates PLCG1 and PIK3CB group (PIK3CB, PIK3CD, PIK3CA, PIK3R2, PIK3R3, PIK3R1).
PIK3CB group activates PRKCD/102730196 [PRKCD].
PRKCD/102730196 [PRKCD] activates SRC.
SRC activates TRPV1 by phosphorylation.
TRPV1 indirectly activates TRPV1.
PLCG1 activates Diacylglycerol and D-myo-Inositol 1,4,5-trisphosphate.
PRKCE activates TRPV1 by phosphorylation.
(+)-Camphor/(-)-Camphor activates TRPV3.
2-Aminoethyl diphenylborinate activates TRPV3.
Icilin activates TRPA1.

Genes
ALOX12 (102750079): arachidonate 12-lipoxygenase, 12S-type isoform X1 [K00458; EC 1.13.11.31]
PIK3CB (102738988): phosphatidylinositol 4,5-bisphosphate 3-kinase catalytic subunit beta isoform isoform X1 [K00922; EC 2.7.1.153]
PIK3CD (102743753): phosphatidylinositol 4,5-bisphosphate 3-kinase catalytic subunit delta isoform isoform X4 [K00922; EC 2.7.1.153]
PIK3CA (102749194): phosphatidylinositol 4,5-bisphosphate 3-kinase catalytic subunit alpha isoform [K00922; EC 2.7.1.153]
PLCG1 (102727444): 1-phosphatidylinositol 4,5-bisphosphate phosphodiesterase gamma-1 [K01116; EC 3.1.4.11]
102726108: calmodulin-like [K02183]
CALML5 (102726280): calmodulin-like protein 5 [K02183]
CALML4 (102730620): LOW QUALITY PROTEIN: calmodulin-like protein 4 [K02183]
CALM3 (102731712): calmodulin-3 [K02183]
CALML6 (102732458): calmodulin-like protein 6 [K02183]
CALM1 (102735924): calmodulin-1 [K02183]
102736921: calmodulin-like [K02183]
102736922: calmodulin-like [K02183]
102738071: calmodulin-like [K02183]
102738351: calmodulin-like [K02183]
CALM2 (102738889): calmodulin-2 [K02183]
102750042: calmodulin-like protein 3 [K02183]
NGF (102746197): beta-nerve growth factor [K02582]
PIK3R2 (102726443): phosphatidylinositol 3-kinase regulatory subunit beta [K02649]
PIK3R3 (102728383): phosphoinositide-3-kinase regulatory subunit alpha/beta/delta [K02649]
PIK3R1 (102751021): phosphatidylinositol 3-kinase regulatory subunit alpha isoform X1 [K02649]
NTRK1 (102727057): high affinity nerve growth factor receptor [K03176; EC 2.7.10.1]
KNG1 (102735300): kininogen-1 isoform X1 [K03898]
BDKRB1 (102729925): B1 bradykinin receptor [K03915]
BDKRB2 (102729944): B2 bradykinin receptor isoform X1 [K03916]
HRH1 (102740283): histamine H1 receptor [K04149]
HTR2B (102734362): 5-hydroxytryptamine receptor 2B isoform X1 [K04157]
HTR2A (102743632): 5-hydroxytryptamine receptor 2A [K04157]
HTR2C (102744476): 5-hydroxytryptamine receptor 2C [K04157]
HTR2A (102748816): 5-hydroxytryptamine receptor 2A-like [K04157]
F2RL1 (102737489): coagulation factor II (thrombin) receptor-like 1 [K04234]
PTGER2 (102734368): prostaglandin E2 receptor EP2 subtype [K04259]
PTGER4 (102731769): prostaglandin E2 receptor EP4 subtype isoform X1 [K04261]
P2RY2 (102737863): P2Y purinoceptor 2 [K04269]
PRKACB (102729236): cAMP-dependent protein kinase catalytic subunit beta isoform X1 [K04345; EC 2.7.11.11]
PRKACA (102735449): cAMP-dependent protein kinase catalytic subunit alpha isoform X1 [K04345; EC 2.7.11.11]
IL1R1 (102741586): LOW QUALITY PROTEIN: interleukin-1 receptor type 1 [K04386]
MAP2K3 (102725552): dual specificity mitogen-activated protein kinase kinase 3 [K04432; EC 2.7.12.2]
MAP2K6 (102743800): dual specificity mitogen-activated protein kinase kinase 6 isoform X2 [K04433; EC 2.7.12.2]
MAPK10 (102733548): mitogen-activated protein kinase 10 isoform X1 [K04440; EC 2.7.11.24]
MAPK8 (102739504): mitogen-activated protein kinase 8 isoform X1 [K04440; EC 2.7.11.24]
MAPK12 (102725695): mitogen-activated protein kinase 12 [K04441; EC 2.7.11.24]
MAPK11 (102738377): mitogen-activated protein kinase 11 [K04441; EC 2.7.11.24]
MAPK14 (102746987): mitogen-activated protein kinase 14 isoform X1 [K04441; EC 2.7.11.24]
MAPK13 (115942902): mitogen-activated protein kinase 13 [K04441; EC 2.7.11.24]
CAMK2G (102726493): calcium/calmodulin-dependent protein kinase type II subunit gamma [K04515; EC 2.7.11.17]
CAMK2B (102732377): calcium/calmodulin-dependent protein kinase type II subunit beta [K04515; EC 2.7.11.17]
CAMK2A (102734245): calcium/calmodulin-dependent protein kinase type II subunit alpha isoform X1 [K04515; EC 2.7.11.17]
CAMK2D (102743812): calcium/calmodulin-dependent protein kinase type II subunit delta [K04515; EC 2.7.11.17]
IL1B (102739919): interleukin-1 beta [K04519]
102742813: guanine nucleotide-binding protein G(s) subunit alpha [K04632]
102743109: guanine nucleotide-binding protein G(s) subunit alpha [K04632]
GNAQ (102731450): guanine nucleotide-binding protein G(q) subunit alpha [K04634]
IL1RAP (102741894): interleukin 1 receptor accessory protein [K04723]
ASIC1 (102732181): acid-sensing ion channel 1 [K04829]
ASIC3 (102740275): acid-sensing ion channel 3 [K04830]
ASIC4 (102732295): acid-sensing ion channel 4 [K04831]
ASIC5 (102743536): acid-sensing ion channel 5 [K04832]
ITPR1 (102739407): inositol 1,4,5-trisphosphate receptor type 1 [K04958]
ITPR2 (102735685): inositol 1,4,5-trisphosphate receptor type 2 [K04959]
ITPR3 (102745629): inositol 1,4,5-trisphosphate receptor type 3 [K04960]
TRPV2 (102730141): transient receptor potential cation channel subfamily V member 2 [K04971]
TRPV3 (102742438): transient receptor potential cation channel subfamily V member 3 [K04972]
TRPV4 (102735498): transient receptor potential cation channel subfamily V member 4 [K04973]
TRPM8 (102727707): transient receptor potential cation channel subfamily M member 8 [K04983]
TRPA1 (102730954): transient receptor potential cation channel subfamily A member 1 [K04984]
TRPV1 (102744568): transient receptor potential cation channel subfamily V member 1 [K05222]
IGF1 (102728602): insulin-like growth factor I isoform X3 [K05459]
SRC (102734775): proto-oncogene tyrosine-protein kinase Src isoform X3 [K05704; EC 2.7.10.2]
PLCB1 (102736489): 1-phosphatidylinositol 4,5-bisphosphate phosphodiesterase beta-1 [K05858; EC 3.1.4.11]
PLCB2 (102739019): 1-phosphatidylinositol 4,5-bisphosphate phosphodiesterase beta-2 isoform X1 [K05858; EC 3.1.4.11]
PLCB3 (102750198): 1-phosphatidylinositol 4,5-bisphosphate phosphodiesterase beta-3 [K05858; EC 3.1.4.11]
PLCB4 (102751213): 1-phosphatidylinositol 4,5-bisphosphate phosphodiesterase beta-4 [K05858; EC 3.1.4.11]
102730196: protein kinase C delta type [K06068; EC 2.7.11.13]
PRKCD (102751076): protein kinase C delta type [K06068; EC 2.7.11.13]
PPP1CB (102728037): serine/threonine-protein phosphatase PP1-beta catalytic subunit [K06269; EC 3.1.3.16]
PPP1CA (102739955): serine/threonine-protein phosphatase PP1-alpha catalytic subunit [K06269; EC 3.1.3.16]
PPP1CC (102744224): serine/threonine-protein phosphatase PP1-gamma catalytic subunit [K06269; EC 3.1.3.16]
102741683: cytochrome P450 2C41 [K07413; EC 1.14.14.1]
102742186: cytochrome P450 2C21 [K07413; EC 1.14.14.1]
CYP2J2 (102747983): cytochrome P450 2J2 isoform X1 [K07418; EC 1.14.14.1, 1.14.14.73, 1.14.14.74, 1.14.14.75]
102736045: cytochrome P450 4A11-like [K07425; EC 1.14.14.80]
ADCY1 (102739347): adenylate cyclase type 1 [K08041; EC 4.6.1.1]
ADCY3 (102741598): adenylate cyclase type 3 [K08043; EC 4.6.1.1]
102729355: adenylate cyclase type 4-like isoform X1 [K08044; EC 4.6.1.1]
ADCY4 (102750941): adenylate cyclase type 4 [K08044; EC 4.6.1.1]
ADCY6 (102734024): adenylate cyclase type 6 isoform X1 [K08046; EC 4.6.1.1]
ADCY7 (102732736): adenylate cyclase type 7 isoform X1 [K08047; EC 4.6.1.1]
ADCY8 (102733005): adenylate cyclase type 8-like [K08048; EC 4.6.1.1]
ADCY9 (102728665): adenylate cyclase type 9 [K08049; EC 4.6.1.1]
PLA2G4A (102726466): cytosolic phospholipase A2 [K16342; EC 3.1.1.4]
PLA2G4F (102747850): cytosolic phospholipase A2 zeta [K16342; EC 3.1.1.4]
PLA2G4D (102748150): cytosolic phospholipase A2 delta [K16342; EC 3.1.1.4]
PLA2G4E (102748440): cytosolic phospholipase A2 epsilon [K16342; EC 3.1.1.4]
PRKCE (102749878): protein kinase C epsilon type [K18050; EC 2.7.11.13]
PRKCH (102749030): protein kinase C eta type [K18051; EC 2.7.11.13]
PRKCQ (102742385): protein kinase C theta type [K18052; EC 2.7.11.13]
PRKCB (102732903): protein kinase C beta type [K19662; EC 2.7.11.13]
PRKCG (102741890): protein kinase C gamma type [K19663; EC 2.7.11.13]

This pathway is Inflammatory mediator regulation of TRP channels - Leptonychotes weddellii (Weddell seal).
KEGG pathway lww04750
Class: Organismal Systems > Sensory system
